Hydrolases: acting on acid anhydrides (EC 3.6) in the metabolic network rhea_FLAPJ of Flavobacterium psychrophilum (strain ATCC 49511 / DSM 21280 / CIP 103535 / JIP02/86)

- XTP/dITP diphosphatase: diphosphate + dIMP + H(+) <=> dITP + H2O [generic compartment 1]. Genes: FP1819. EC 3.6.1.66
- ADP + H(+) + phosphate <=> ATP + H2O [generic compartment 1]. Genes: FP2125. EC 3.6.4.13, 5.6.2.4, 3.6.4.12, 5.6.2.3
- elongation factor 4: GDP + H(+) + phosphate <=> GTP + H2O [generic compartment 1]. Genes: FP2242. EC 3.6.5.n1
- XTP/dITP diphosphatase: XTP + H2O <=> XMP + diphosphate + H(+) [generic compartment 1]. Genes: FP1819. EC 3.6.1.66
- nucleotide diphosphatase: UTP + H2O <=> diphosphate + UMP + H(+) [generic compartment 1]. Genes: FP1422. EC 3.6.1.9
- XTP/dITP diphosphatase: IMP + diphosphate + H(+) <=> ITP + H2O [generic compartment 1]. Genes: FP1819. EC 3.6.1.66
- undecaprenyl-diphosphate phosphatase: di-trans,octa-cis-undecaprenyl diphosphate + H2O <=> di-trans,octa-cis-undecaprenyl phosphate + H(+) + phosphate [generic compartment 1]. Genes: FP2358. EC 3.6.1.27
- nucleotide diphosphatase: diphosphate + H(+) + dTMP <=> dTTP + H2O [generic compartment 1]. Genes: FP1422. EC 3.6.1.9
